Riboflavin biosynthesis in Roseivivax jejudonensis

Class: Cofactor biosynthesis. Proteins placed by automatic annotation (unreviewed entries).

Sub-pathway: 2-hydroxy-3-oxobutyl phosphate from D-ribulose 5-phosphate
Step 1 of 1: 3,4-dihydroxy-2-butanone-4-phosphate synthase (EC 4.1.99.12). Genes: ribBA (ROJ8625_03494, A0A1X7A1U7)
  D-ribulose 5-phosphate = (2S)-2-hydroxy-3-oxobutyl phosphate + formate + H(+) [RHEA:18457]

Sub-pathway: 5-amino-6-(D-ribitylamino)uracil from GTP
Step 1 of 4: GTP cyclohydrolase II (EC 3.5.4.25). Genes: ribA_1 (ROJ8625_02439, A0A1X6ZF16), ribA_2 (ROJ8625_04014, A0A1X7ACD9)
  GTP + 4 H2O = 2,5-diamino-6-hydroxy-4-(5-phosphoribosylamino)-pyrimidine + formate + 2 phosphate + 3 H(+) [RHEA:23704]
Step 2 of 4: diaminohydroxyphosphoribosylaminopyrimidine deaminase (EC 3.5.4.26); 5-amino-6-(5-phosphoribosylamino)uracil reductase (EC 1.1.1.193). Genes: ribD_1 (ROJ8625_03984, A0A1X7ABW1)
  2,5-diamino-6-hydroxy-4-(5-phosphoribosylamino)-pyrimidine + H2O + H(+) = 5-amino-6-(5-phospho-D-ribosylamino)uracil + NH4(+) [RHEA:21868]
  5-amino-6-(5-phospho-D-ribitylamino)uracil + NADP(+) = 5-amino-6-(5-phospho-D-ribosylamino)uracil + NADPH + H(+) [RHEA:17845]

Sub-pathway: riboflavin from 2-hydroxy-3-oxobutyl phosphate and 5-amino-6-(D-ribitylamino)uracil
Step 1 of 2: 6,7-dimethyl-8-ribityllumazine synthase (EC 2.5.1.78). Genes: ribH1 (ROJ8625_03493, A0A1X7A1A5)
  (2S)-2-hydroxy-3-oxobutyl phosphate + 5-amino-6-(D-ribitylamino)uracil = 6,7-dimethyl-8-(1-D-ribityl)lumazine + phosphate + 2 H2O + H(+) [RHEA:26152]
